Organism: Vreelandella subterranea. Proteins placed by automatic annotation (unreviewed entries).

Member: ureidoglycolate lyase (EC 4.3.2.3). Genes: allA (SAMN04487958_103163, A0A1H9SBC4)
  (S)-ureidoglycolate = urea + glyoxylate [RHEA:11304]

Pathway: (S)-allantoin degradation (nitrogen metabolism) in Vreelandella subterranea.
